Organism: Saccharopolyspora phatthalungensis. Proteins placed by automatic annotation (unreviewed entries).

Sub-pathway: FAD from FMN
Step 1 of 1: FAD synthase (EC 2.7.7.2); riboflavin kinase (EC 2.7.1.26). Genes: BJ970_003187 (A0A840QF11)
  FMN + ATP + H(+) = FAD + diphosphate [RHEA:17237]
  riboflavin + ATP = FMN + ADP + H(+) [RHEA:14357]

Pathway: FAD biosynthesis (cofactor biosynthesis) in Saccharopolyspora phatthalungensis.
